Organism: Legionella longbeachae NSW150. Proteins placed by automatic annotation (unreviewed entries).

Member: anhydro-N-acetylmuramic acid kinase (EC 2.7.1.170). Genes: anmK (LLO_1491, D3HSH0)
  1,6-anhydro-N-acetyl-beta-muramate + ATP + H2O = N-acetyl-D-muramate 6-phosphate + ADP + H(+) [RHEA:24952]
Member: UDP-N-acetylmuramate L-alanyl-gamma-D-glutamyl-meso-2,6-diaminoheptanedioate ligase (EC 6.3.2.45). Genes: mpl (LLO_2316, D3HJX3)
  UDP-N-acetyl-alpha-D-muramate + L-alanyl-gamma-D-glutamyl-meso-2,6-diaminopimelate + ATP = UDP-N-acetyl-alpha-D-muramoyl-L-alanyl-gamma-D-glutamyl-meso-2,6-diaminopimelate + ADP + phosphate + H(+) [RHEA:29563]
Other members. Genes: nagZ (LLO_0330, D3HP45)

Pathway: peptidoglycan recycling (cell wall biogenesis) in Legionella longbeachae NSW150.
